# Thiamine metabolism - Paenibacillus vortex
KEGG pathway pvo00730
Organism: Paenibacillus vortex (Prokaryotes > Bacteria > Bacilli > Paenibacillus)
Derived from the reference map by orthology, which does not show that the pathway is active here.
Class: Metabolism > Metabolism of cofactors and vitamins

[Thiamine salvage pathway, HMP/HET => TMP (module M00899, complete in this genome)]
1. 5-(2-Hydroxyethyl)-4-methylthiazole => 4-Methyl-5-(2-phosphooxyethyl)thiazole. ATP + 5-(2-Hydroxyethyl)-4-methylthiazole <=> ADP + 4-Methyl-5-(2-phosphooxyethyl)thiazole (R04448, EC 2.7.1.50). Catalysed by hydroxyethylthiazole kinase: PVOR_07730.
2. New starting compound: 4-Amino-5-hydroxymethyl-2-methylpyrimidine => 4-Amino-2-methyl-5-(phosphooxymethyl)pyrimidine. ATP + 4-Amino-5-hydroxymethyl-2-methylpyrimidine <=> ADP + 4-Amino-2-methyl-5-(phosphooxymethyl)pyrimidine (R03471, EC 2.7.1.49). Catalysed by hydroxymethylpyrimidine/phosphomethylpyrimidine kinase: PVOR_07735.
3. 4-Amino-2-methyl-5-(phosphooxymethyl)pyrimidine => 4-Amino-5-hydroxymethyl-2-methylpyrimidine diphosphate. ATP + 4-Amino-2-methyl-5-(phosphooxymethyl)pyrimidine <=> ADP + 4-Amino-5-hydroxymethyl-2-methylpyrimidine diphosphate (R04509, EC 2.7.4.7). Catalysed by hydroxymethylpyrimidine/phosphomethylpyrimidine kinase: PVOR_07735.
4. 4-Amino-5-hydroxymethyl-2-methylpyrimidine diphosphate + 4-Methyl-5-(2-phosphooxyethyl)thiazole => Thiamin monophosphate. 4-Amino-5-hydroxymethyl-2-methylpyrimidine diphosphate + 4-Methyl-5-(2-phosphooxyethyl)thiazole <=> Diphosphate + Thiamin monophosphate (R03223, EC 2.5.1.3). Catalysed by thiamine-phosphate pyrophosphorylase: thiE (PVOR_07740), PVOR_08830.

[Thiamine biosynthesis, prokaryotes, AIR (+ DXP/glycine) => TMP/TPP (module M00895, partly present)]
1. Sulfur-carrier protein => Adenylyl-[sulfur-carrier protein]. Sulfur-carrier protein + ATP <=> Adenylyl-[sulfur-carrier protein] + Diphosphate (R07459, EC 2.7.7.73). Catalysed by sulfur carrier protein ThiS adenylyltransferase: PVOR_14549.
2. Adenylyl-[sulfur-carrier protein] => Thiocarboxy-[sulfur-carrier protein]. [Enzyme]-S-sulfanylcysteine + Adenylyl-[sulfur-carrier protein] + Reduced acceptor <=> AMP + Thiocarboxy-[sulfur-carrier protein] + [Enzyme]-cysteine + Acceptor (R07461, EC 2.8.1.4). Catalysed by tRNA uracil 4-sulfurtransferase: PVOR_11149.
3. New starting compound: Glycine => Iminoglycine. Glycine + Oxygen <=> Iminoglycine + Hydrogen peroxide (R07463, EC 1.4.3.19). Catalysed by glycine oxidase: PVOR_08845.
4. 1-Deoxy-D-xylulose 5-phosphate + Iminoglycine + Thiocarboxy-[sulfur-carrier protein] => 2-[(2R,5Z)-2-Carboxy-4-methylthiazol-5(2H)-ylidene]ethyl phosphate. 1-Deoxy-D-xylulose 5-phosphate + Iminoglycine + Thiocarboxy-[sulfur-carrier protein] <=> 2-[(2R,5Z)-2-Carboxy-4-methylthiazol-5(2H)-ylidene]ethyl phosphate + Sulfur-carrier protein + 2 H2O (R10247, EC 2.8.1.10). Catalysed by thiazole synthase: thiG (PVOR_08840).
5. 2-[(2R,5Z)-2-Carboxy-4-methylthiazol-5(2H)-ylidene]ethyl phosphate => 2-(2-Carboxy-4-methylthiazol-5-yl)ethyl phosphate. Reaction R09977. No gene is listed for this step.
6. New starting compound: Aminoimidazole ribotide => 4-Amino-2-methyl-5-(phosphooxymethyl)pyrimidine. Reaction R03472. No gene is listed for this step.
7. 4-Amino-2-methyl-5-(phosphooxymethyl)pyrimidine => 4-Amino-5-hydroxymethyl-2-methylpyrimidine diphosphate. Reaction R04509 (PVOR_07735), as in step 3 of module M00899.
8. 4-Amino-5-hydroxymethyl-2-methylpyrimidine diphosphate + 2-(2-Carboxy-4-methylthiazol-5-yl)ethyl phosphate => Thiamin monophosphate. 4-Amino-5-hydroxymethyl-2-methylpyrimidine diphosphate + 2-(2-Carboxy-4-methylthiazol-5-yl)ethyl phosphate <=> Thiamin monophosphate + Diphosphate + CO2 (R10712, EC 2.5.1.3). Catalysed by thiamine-phosphate pyrophosphorylase: thiE, PVOR_08830.
9. Thiamin monophosphate => Thiamin diphosphate. Reaction R00617. No gene is listed for this step.

[Further reactions]
- Thiamin monophosphate => Thiamine. Thiamin monophosphate + H2O <=> Thiamine + Orthophosphate (R02135, EC 3.1.3.100). Catalysed by ribosome biogenesis GTPase / thiamine phosphate phosphatase: PVOR_00215.
- Thiamine => Thiamin diphosphate. ATP + Thiamine <=> AMP + Thiamin diphosphate (R00619, EC 2.7.6.2). Catalysed by thiamine pyrophosphokinase: PVOR_14569.
- Thiamin diphosphate => Thiamin monophosphate. Thiamin diphosphate + H2O <=> Thiamin monophosphate + Orthophosphate (R00615, EC 3.6.1.-). Catalysed by ribosome biogenesis GTPase / thiamine phosphate phosphatase: PVOR_00215.
- Thiamin diphosphate => Thiamin triphosphate. Thiamin diphosphate + ADP <=> Thiamin triphosphate + AMP (R11319, EC 2.7.4.3). Catalysed by adenylate kinase: PVOR_31029.
- Thiamine => 4-Amino-5-hydroxymethyl-2-methylpyrimidine + 5-(2-Hydroxyethyl)-4-methylthiazole. Thiamine + H2O <=> 4-Amino-5-hydroxymethyl-2-methylpyrimidine + 5-(2-Hydroxyethyl)-4-methylthiazole + H+ (R02133, EC 3.5.99.2). Catalysed by thiaminase (transcriptional activator TenA): PVOR_07725.
- 4-Amino-5-aminomethyl-2-methylpyrimidine => 4-Amino-5-hydroxymethyl-2-methylpyrimidine. 4-Amino-5-aminomethyl-2-methylpyrimidine + H2O <=> 4-Amino-5-hydroxymethyl-2-methylpyrimidine + Ammonia (R09993, EC 3.5.99.2). Catalysed by thiaminase (transcriptional activator TenA): PVOR_07725.
- D-Glyceraldehyde 3-phosphate + Pyruvate => 1-Deoxy-D-xylulose 5-phosphate. Pyruvate + D-Glyceraldehyde 3-phosphate <=> 1-Deoxy-D-xylulose 5-phosphate + CO2 (R05636, EC 2.2.1.7). Catalysed by 1-deoxy-D-xylulose-5-phosphate synthase: PVOR_13045.
- [Enzyme]-cysteine + L-Cysteine => [Enzyme]-S-sulfanylcysteine. [Enzyme]-cysteine + L-Cysteine <=> [Enzyme]-S-sulfanylcysteine + L-Alanine (R07460, EC 2.8.1.7). Catalysed by cysteine desulfurase: PVOR_10119, PVOR_11144.

[Modules complete in this genome]
- Thiamine salvage pathway, HMP/HET => TMP (M00899)
